A KEGG organism pathway
Organism: Balaenoptera musculus (blue whale) (Eukaryotes > Animals > Mammals > Artiodactyla)
Genes are placed on KEGG's reference pathway by orthology. The organism may not use every step.

Reactions
Phenylpyruvate <=> L-Phenylalanine. L-Phenylalanine + 2-Oxoglutarate <=> Phenylpyruvate + L-Glutamate (R00694, EC 2.6.1.1, 2.6.1.5). Catalysed by tyrosine aminotransferase: TAT (118885922); aspartate aminotransferase, cytoplasmic: GOT1 (118882484), GOT1L1 (118888015); aspartate aminotransferase, mitochondrial: GOT2 (118884736).
3-(4-Hydroxyphenyl)pyruvate <=> L-Tyrosine. L-Tyrosine + 2-Oxoglutarate <=> 3-(4-Hydroxyphenyl)pyruvate + L-Glutamate (R00734, EC 2.6.1.1, 2.6.1.5). Catalysed by tyrosine aminotransferase: TAT; aspartate aminotransferase, cytoplasmic: GOT1, GOT1L1; aspartate aminotransferase, mitochondrial: GOT2.
L-Phenylalanine => Phenylpyruvate. L-Phenylalanine + H2O + Oxygen <=> Phenylpyruvate + Ammonia + Hydrogen peroxide (R00689, EC 1.4.3.2). Catalysed by L-amino-acid oxidase: IL4I1 (118885416), 118892576.
L-Phenylalanine => L-Tyrosine. Tetrahydrobiopterin + L-Phenylalanine + Oxygen <=> Dihydrobiopterin + L-Tyrosine + H2O (R01795, EC 1.14.16.1). Catalysed by phenylalanine-4-hydroxylase: PAH (118902527).
L-Tyrosine => 3-(4-Hydroxyphenyl)pyruvate. L-Tyrosine + H2O + Oxygen <=> 3-(4-Hydroxyphenyl)pyruvate + Ammonia + Hydrogen peroxide (R00729, EC 1.4.3.2). Catalysed by L-amino-acid oxidase: IL4I1, 118892576.

Name of this pathway: Phenylalanine, tyrosine and tryptophan biosynthesis - Balaenoptera musculus (blue whale)
KEGG pathway bmus00400
Class: Metabolism > Amino acid metabolism
